One subsystem of EMBL GEMs Massiliomicrobiota timonensis SN16, a genome-scale metabolic model of Massiliomicrobiota timonensis SN16: 3 reactions and 2 genes.
The model file names no subsystems; reactions are grouped by the subsystem or pathway that their identifiers have in BiGG, VMH, KEGG or MetaCyc, so a group may be only a fragment of its pathway.

1. Galactose 1 phosphate uridylyltransferase, EC 2.7.7.64
   Alpha-D-Galactose 1-phosphate + H+ + UTP ⇌ Diphosphate + UDPgalactose  (cytosol)
   Genes: WP_072472024.1

2. Beta-glucuronidase (tryptophanyl)
   H2O + Tryptophanyl-beta-D-glucuronide → D-Glucuronate + H+ + L-Tryptophan  (cytosol)
   Genes: WP_072471221.1

3. Glucuronosyltransferase (tryptophanyl)
   L-Tryptophan + UDP-D-glucuronate ⇌ UDP + Tryptophanyl-beta-D-glucuronide  (cytosol)

Subsystem: Galactose metabolism